Dimethylallyl diphosphate biosynthesis in Thioalkalivibrio halophilus

Class: Isoprenoid biosynthesis. Proteins placed by automatic annotation (unreviewed entries).

Sub-pathway: dimethylallyl diphosphate from (2E)-4-hydroxy-3-methylbutenyl diphosphate
Step 1 of 1: 4-hydroxy-3-methylbut-2-enyl diphosphate reductase (EC 1.17.7.4). Genes: ispH (B1A74_09010, A0A1V2ZXA6)
  dimethylallyl diphosphate + 2 oxidized [2Fe-2S]-[ferredoxin] + H2O = (2E)-4-hydroxy-3-methylbut-2-enyl diphosphate + 2 reduced [2Fe-2S]-[ferredoxin] + 2 H(+) [RHEA:24825]
  isopentenyl diphosphate + 2 oxidized [2Fe-2S]-[ferredoxin] + H2O = (2E)-4-hydroxy-3-methylbut-2-enyl diphosphate + 2 reduced [2Fe-2S]-[ferredoxin] + 2 H(+) [RHEA:24488]
